MapMan bin: Protein translocation > mitochondrion > outer mitochondrion membrane TOM translocation system > component Tom22
Species: Cucumis sativus L.
Database: MapMan bin assignment (PLAZA 5.0)
Identifier: 23.2.1.4
Parent bin: Protein translocation > mitochondrion > outer mitochondrion membrane TOM translocation system

Genes assigned to this bin (2):
- CsaV3_2G012420
- CsaV3_3G011700
